# Homologous recombination - Cylindrospermopsis curvispora
KEGG pathway ccur03440
Organism: Cylindrospermopsis curvispora (Prokaryotes > Bacteria > Cyanobacteriota > Raphidiopsis)
The steps and any description are KEGG's general ones. This genome's genes are matched to them by orthology.
Only part of this genome's gene assignments is listed here.
Class: Genetic Information Processing > Replication and repair

Homologous recombination (HR) is essential for the accurate repair of DNA double-strand breaks (DSBs), potentially lethal lesions. HR takes place in the late S-G2 phase of the cell cycle and involves the generation of a single-stranded region of DNA, followed by strand invasion, formation of a Holliday junction, DNA synthesis using the intact strand as a template, branch migration and resolution. It is investigated that RecA/Rad51 family proteins play a central role. The breast cancer susceptibility protein Brca2 and the RecQ helicase BLM (Bloom syndrome mutated) are tumor suppressors that maintain genome integrity, at least in part, through HR.

Genes
* IAR63_05825: polyribonucleotide nucleotidyltransferase [K00962; EC 2.7.7.8]
* ruvC (IAR63_11905): crossover junction endodeoxyribonuclease RuvC [K01159; EC 3.1.21.10]
* dnaB (IAR63_10210): replicative DNA helicase [K02314; EC 5.6.2.3]
* IAR63_01215: DNA primase [K02316; EC 2.7.7.101]
* polA (IAR63_04025): DNA polymerase I [K02335; EC 2.7.7.7]
* IAR63_10860: trans-splicing intein-formed DNA polymerase III subunit alpha C-terminal partner DnaE-C [K02337; EC 2.7.7.7]
* IAR63_11280: DNA polymerase III subunit alpha [K02337; EC 2.7.7.7]
* IAR63_03000: DNA polymerase III subunit beta [K02338; EC 2.7.7.7]
* holA (IAR63_09130): DNA polymerase III subunit delta [K02340; EC 2.7.7.7]
* holB (IAR63_06500): DNA polymerase III subunit delta' [K02341; EC 2.7.7.7]
* IAR63_02920: DNA polymerase III subunit gamma/tau [K02343; EC 2.7.7.7]
* ssb (IAR63_12870): single-strand DNA-binding protein [K03111]
* sbcC (IAR63_08885): DNA repair protein SbcC/Rad50 [K03546]
* IAR63_08255: exonuclease SbcCD subunit D [K03547]
* ruvB (IAR63_07110): Holliday junction branch migration DNA helicase RuvB [K03551; EC 5.6.2.4]
* recA (IAR63_07715): recombination protein RecA [K03553]
* recO (IAR63_00735): DNA repair protein RecO (recombination protein O) [K03584]
* recF (IAR63_05245): DNA replication and repair protein RecF [K03629]
* recN (IAR63_13410): DNA repair protein RecN (Recombination protein N) [K03631]
* recQ (IAR63_03210): DNA helicase RecQ [K03654; EC 5.6.2.4]
* IAR63_09470: ATP-dependent DNA helicase RecQ [K03654; EC 5.6.2.4]
* IAR63_01465: putative DNA binding domain-containing protein [K03655; EC 5.6.2.4]
* recG (IAR63_05260): ATP-dependent DNA helicase RecG [K03655; EC 5.6.2.4]
* IAR63_05620: putative DNA binding domain-containing protein [K03655; EC 5.6.2.4]
* IAR63_08385: putative DNA binding domain-containing protein [K03655; EC 5.6.2.4]
* pcrA (IAR63_05390): DNA helicase PcrA [K03657; EC 5.6.2.4]
* IAR63_05600: ATP-dependent helicase [K03657; EC 5.6.2.4]
* priA (IAR63_16920): primosomal protein N' [K04066; EC 5.6.2.4]
* recR (IAR63_10965): recombination protein RecR [K06187]
* recJ (IAR63_08265): single-stranded-DNA-specific exonuclease [K07462; EC 3.1.-.-]
* recJ (IAR63_08710): single-stranded-DNA-specific exonuclease [K07462; EC 3.1.-.-]
